Lipid A biosynthesis in Asaia bogorensis NBRC 16594

Genome GCF_001547995.1 (Alphaproteobacteria); 9 of 9 orthologous groups present.

- LpxA, Acyl-[acyl carrier protein]--UDP-N-acetylglucosamine O-acyltransferase (COG1043; EC 2.3.1.129): Asbog_RS09310 (WP_062165847.1, 283 aa)
- LpxC, UDP-3-O-acyl-N-acetylglucosamine deacetylase (COG0774; EC 3.5.1.108): Asbog_RS05000 (WP_083510948.1, 335 aa)
- LpxD, UDP-3-O-[3-hydroxymyristoyl] glucosamine N-acyltransferase (COG1044; EC 2.3.1.191): Asbog_RS09320 (WP_062164938.1, 353 aa)
- LpxB, Lipid A disaccharide synthetase (COG0763; EC 2.4.1.182): Asbog_RS04475 (WP_062164229.1, 410 aa)
- LpxK, Tetraacyldisaccharide-1-P 4'-kinase (Lipid A 4'-kinase) (COG1663; EC 2.7.1.130): Asbog_RS08300 (WP_062165789.1, 328 aa)
- KdsA, 3-deoxy-D-manno-octulosonic acid (KDO) 8-phosphate synthase (COG2877; EC 2.5.1.55): Asbog_RS06065 (WP_062164444.1, 275 aa)
- KdsB, CMP-2-keto-3-deoxyoctulosonic acid synthetase (COG1212; EC 2.7.7.38): Asbog_RS05580 (WP_062164379.1, 242 aa)
- KdtA, 3-deoxy-D-manno-octulosonic-acid transferase (COG1519; EC 2.4.99.12;EC 2.4.99.13): Asbog_RS08295 (WP_062164775.1, 664 aa)
- LpxP, Palmitoleoyl-ACP: Kdo2-lipid-IV acyltransferase (COG1560; EC 2.3.1.242): Asbog_RS08305 (WP_062164776.1, 308 aa)
